Organism: Rattus norvegicus (translated from human by orthology)

Regulation collected from pathway and interaction resources:
1. E2f4 regulates transcription of [this gene product] [HTRIdb; PMID 17531812]

Target: Wfdc8
Identifier: F1LW49